Organism: Chenopodium quinoa
Source: MapMan bin assignment (MapMan store resource 546)

Ornithine (13):
aur62004014-ra, aur62031166-ra, aur62035865-ra, aur62007523-ra, aur62011453-ra, aur62042921-ra, aur62033343-ra, aur62007282-ra, aur62018722-ra, aur62036580-ra, aur62004328-ra, aur62016604-ra, aur62033316-ra

Arginine (12):
aur62015395-ra, aur62002295-ra, aur62014847-ra, aur62010627-ra, aur62001023-ra, aur62004284-ra, aur62017043-ra, aur62009263-ra, aur62033373-ra, aur62017270-ra, aur62004928-ra, aur62042443-ra

Gamma-aminobutyrate (21):
aur62023952-ra, aur62044297-ra, aur62023953-ra, aur62023955-ra, aur62010123-ra, aur62038285-ra, aur62003486-ra, aur62044296-ra, aur62019815-ra, aur62038577-ra, aur62010815-ra, aur62038286-ra, aur62038287-ra, aur62031750-ra, aur62031749-ra, aur62044120-ra, aur62042047-ra, aur62017793-ra, aur62013119-ra, aur62003484-ra, aur62017795-ra

Proline (11):
aur62001226-ra, aur62001228-ra, aur62002697-ra, aur62012146-ra, aur62012183-ra, aur62022094-ra, aur62022819-ra, aur62030155-ra, aur62030362-ra, aur62040689-ra, aur62040845-ra

MapMan bin: Amino acid metabolism > glutamate group amino acid biosynthesis > glutamate-derived amino acids
Identifier: 4.1.1
Parent bin: Amino acid metabolism > glutamate group amino acid biosynthesis
Child terms with annotated genes: Amino acid metabolism > glutamate group amino acid biosynthesis > glutamate-derived amino acids > ornithine (13); Amino acid metabolism > glutamate group amino acid biosynthesis > glutamate-derived amino acids > arginine (12); Amino acid metabolism > glutamate group amino acid biosynthesis > glutamate-derived amino acids > gamma-aminobutyrate (GABA) (21); Amino acid metabolism > glutamate group amino acid biosynthesis > glutamate-derived amino acids > proline (11)
